Glycolysis / Gluconeogenesis - Vibrio crassostreae
KEGG pathway vcra00010
Organism: Vibrio crassostreae (Prokaryotes > Bacteria > other Gammaproteobacteria > Vibrio)
Genes are placed on KEGG's reference pathway by orthology. The organism may not use every step.
Class: Metabolism > Carbohydrate metabolism

Glycolysis is the process of converting glucose into pyruvate and generating small amounts of ATP (energy) and NADH (reducing power). It is a central pathway that produces important precursor metabolites: six-carbon compounds of glucose-6P and fructose-6P and three-carbon compounds of glycerone-P, glyceraldehyde-3P, glycerate-3P, phosphoenolpyruvate, and pyruvate. Acetyl-CoA, another important precursor metabolite, is produced by oxidative decarboxylation of pyruvate. When the enzyme genes of this pathway are examined in completely sequenced genomes, the reaction steps of three-carbon compounds from glycerone-P to pyruvate form a conserved core module, which is found in almost all organisms and which sometimes contains operon structures in bacterial genomes. Gluconeogenesis is a synthesis pathway of glucose from noncarbohydrate precursors. It is essentially a reversal of glycolysis with minor variations of alternative paths.

Gluconeogenesis, oxaloacetate => fructose-6P (module M00003, complete in this genome):
(1) Oxaloacetate => Phosphoenolpyruvate. ATP + Oxaloacetate <=> ADP + Phosphoenolpyruvate + CO2 (R00341, EC 4.1.1.49). Catalysed by phosphoenolpyruvate carboxykinase (ATP): pckA (IS519_09795).
(2) Phosphoenolpyruvate <=> 2-Phospho-D-glycerate. 2-Phospho-D-glycerate <=> Phosphoenolpyruvate + H2O (R00658, EC 4.2.1.11). Catalysed by enolase 1/2/3: eno (IS519_13015).
(3) 2-Phospho-D-glycerate <=> 3-Phospho-D-glycerate (R01518, EC 5.4.2.12). Catalysed by 2,3-bisphosphoglycerate-independent phosphoglycerate mutase: gpmM (IS519_09335).
(4) 3-Phospho-D-glycerate <=> 3-Phospho-D-glyceroyl phosphate. ATP + 3-Phospho-D-glycerate <=> ADP + 3-Phospho-D-glyceroyl phosphate (R01512, EC 2.7.2.3). Catalysed by phosphoglycerate kinase: IS519_12835.
(5) 3-Phospho-D-glyceroyl phosphate <=> D-Glyceraldehyde 3-phosphate. D-Glyceraldehyde 3-phosphate + Orthophosphate + NAD+ <=> 3-Phospho-D-glyceroyl phosphate + NADH + H+ (R01061, EC 1.2.1.12). Catalysed by glyceraldehyde 3-phosphate dehydrogenase (phosphorylating): gap (IS519_15360), IS519_23480.
(6) D-Glyceraldehyde 3-phosphate <=> Glycerone phosphate (R01015, EC 5.3.1.1). Catalysed by triosephosphate isomerase (TIM): tpiA (IS519_11605).
(7) Glycerone phosphate + D-Glyceraldehyde 3-phosphate <=> D-Fructose 1,6-bisphosphate. D-Fructose 1,6-bisphosphate <=> Glycerone phosphate + D-Glyceraldehyde 3-phosphate (R01068, EC 4.1.2.13). Catalysed by fructose-bisphosphate aldolase, class II: IS519_17495, IS519_24275, fbaA (IS519_12840).
(8) D-Fructose 1,6-bisphosphate => D-Fructose 6-phosphate. D-Fructose 1,6-bisphosphate + H2O <=> D-Fructose 6-phosphate + Orthophosphate (R00762, EC 3.1.3.11). Catalysed by fructose-1,6-bisphosphatase II: glpX (IS519_11630); fructose-1,6-bisphosphatase I: fbp (IS519_12260).

Pyruvate oxidation, pyruvate => acetyl-CoA (module M00307, complete in this genome):
(1) Pyruvate + Thiamin diphosphate => 2-(alpha-Hydroxyethyl)thiamine diphosphate. Pyruvate + Thiamin diphosphate <=> 2-(alpha-Hydroxyethyl)thiamine diphosphate + CO2 (R00014, EC 1.2.4.1). Catalysed by pyruvate dehydrogenase E1 component: aceE (IS519_13285).
(2) 2-(alpha-Hydroxyethyl)thiamine diphosphate + Enzyme N6-(lipoyl)lysine <=> [Dihydrolipoyllysine-residue acetyltransferase] S-acetyldihydrolipoyllysine + Thiamin diphosphate (R03270, EC 1.2.4.1). Catalysed by pyruvate dehydrogenase E1 component: aceE.
(3) [Dihydrolipoyllysine-residue acetyltransferase] S-acetyldihydrolipoyllysine <=> Acetyl-CoA + Enzyme N6-(dihydrolipoyl)lysine. Acetyl-CoA + Enzyme N6-(dihydrolipoyl)lysine <=> CoA + [Dihydrolipoyllysine-residue acetyltransferase] S-acetyldihydrolipoyllysine (R02569, EC 2.3.1.12). Catalysed by pyruvate dehydrogenase E2 component (dihydrolipoyllysine-residue acetyltransferase): aceF (IS519_13290).
  Alternative to steps 1-3: Pyruvate => Acetyl-CoA. Pyruvate + CoA + NAD+ <=> Acetyl-CoA + CO2 + NADH + H+ (R00209, EC 1.2.1.104). Catalysed by pyruvate dehydrogenase E1 component: aceE; dihydrolipoyl dehydrogenase: IS519_11750, lpdA (IS519_13295); pyruvate dehydrogenase E2 component (dihydrolipoyllysine-residue acetyltransferase): aceF.
(4) Enzyme N6-(dihydrolipoyl)lysine <=> Enzyme N6-(lipoyl)lysine. Enzyme N6-(dihydrolipoyl)lysine + NAD+ <=> Enzyme N6-(lipoyl)lysine + NADH + H+ (R07618, EC 1.8.1.4). Catalysed by dihydrolipoyl dehydrogenase: IS519_11750, lpdA.

Glycolysis (Embden-Meyerhof pathway), glucose => pyruvate (module M00001, partly present):
(1) alpha-D-Glucose => alpha-D-Glucose 6-phosphate. Reaction R01786 or R02189 or R09085. No gene is listed for this step.
(2) alpha-D-Glucose 6-phosphate <=> D-Fructose 6-phosphate (R13199, EC 5.3.1.9). Catalysed by glucose-6-phosphate isomerase: pgi (IS519_08925).
(3) D-Fructose 6-phosphate => D-Fructose 1,6-bisphosphate. ATP + D-Fructose 6-phosphate <=> ADP + D-Fructose 1,6-bisphosphate (R00756, EC 2.7.1.11). Catalysed by 6-phosphofructokinase 1: pfkA (IS519_11600).
(4) D-Fructose 1,6-bisphosphate <=> Glycerone phosphate + D-Glyceraldehyde 3-phosphate. Reaction R01068 (IS519_17495, IS519_24275, fbaA), as in step 7 of module M00003.
(5) Glycerone phosphate <=> D-Glyceraldehyde 3-phosphate. Reaction R01015 (tpiA), as in step 6 of module M00003.
(6) D-Glyceraldehyde 3-phosphate <=> 3-Phospho-D-glyceroyl phosphate. Reaction R01061 (gap, IS519_23480), as in step 5 of module M00003.
(7) 3-Phospho-D-glyceroyl phosphate <=> 3-Phospho-D-glycerate. Reaction R01512 (IS519_12835), as in step 4 of module M00003.
(8) 3-Phospho-D-glycerate <=> 2-Phospho-D-glycerate. Reaction R01518 (gpmM), as in step 3 of module M00003.
(9) 2-Phospho-D-glycerate <=> Phosphoenolpyruvate. Reaction R00658 (eno), as in step 2 of module M00003.
(10) Phosphoenolpyruvate => Pyruvate. ATP + Pyruvate <=> ADP + Phosphoenolpyruvate (R00200, EC 2.7.1.40). Catalysed by pyruvate kinase: pyk (IS519_15860), pykF (IS519_08355).

Further reactions:
  alpha-D-Glucose <=> beta-D-Glucose (R01602, EC 5.1.3.3). Catalysed by aldose 1-epimerase: IS519_24290, galM (IS519_14085), IS519_25030.
  alpha-D-Glucose 6-phosphate <=> beta-D-Glucose 6-phosphate (R02739, EC 5.1.3.15, 5.3.1.9). Catalysed by glucose-6-phosphate 1-epimerase: IS519_15355; glucose-6-phosphate isomerase: pgi.
  alpha-D-Glucose 6-phosphate <=> beta-D-Fructose 6-phosphate (R02740, EC 5.3.1.9). Catalysed by glucose-6-phosphate isomerase: pgi.
  Pyruvate <=> Phosphoenolpyruvate. ATP + Pyruvate + H2O <=> AMP + Phosphoenolpyruvate + Orthophosphate (R00199, EC 2.7.9.2). Catalysed by pyruvate, water dikinase: ppsA (IS519_23860), IS519_01510.
  Acetate => Acetyl-CoA. ATP + Acetate + CoA <=> AMP + Diphosphate + Acetyl-CoA (R00235, EC 6.2.1.1). Catalysed by acetyl-CoA synthetase: acs (IS519_11460).
  Acetaldehyde <=> Acetate. Acetaldehyde + NADP+ + H2O <=> Acetate + NADPH + H+ (R00711, EC 1.2.1.-). Catalysed by aldehyde dehydrogenase: IS519_24620.
  Ethanol <=> Acetaldehyde. Ethanol + NAD+ <=> Acetaldehyde + NADH + H+ (R00754, EC 1.1.1.1). Catalysed by S-(hydroxymethyl)glutathione dehydrogenase / alcohol dehydrogenase: IS519_24595; acetaldehyde dehydrogenase / alcohol dehydrogenase: adhE (IS519_15480); alcohol dehydrogenase: yiaY (IS519_23010).
  D-Glucose 1-phosphate <=> alpha-D-Glucose 6-phosphate (R00959, EC 5.4.2.2). Catalysed by phosphoglucomutase: pgm (IS519_14985).
  D-Glucose => alpha-D-Glucose 6-phosphate. Protein N(pi)-phospho-L-histidine + D-Glucose <=> Protein histidine + alpha-D-Glucose 6-phosphate (R02738, EC 2.7.1.199). Catalysed by sugar PTS system EIIA component: crr (IS519_14780); glucose PTS system EIICB or EIICBA component: ptsG (IS519_15835).
  Salicin => Salicin 6-phosphate. Protein N(pi)-phospho-L-histidine + Salicin <=> Protein histidine + Salicin 6-phosphate (R04394, EC 2.7.1.-). Catalysed by beta-glucoside (arbutin/salicin/cellobiose) PTS system EIICB component: ascF (IS519_25270); sugar PTS system EIIA component: crr.
  Salicin 6-phosphate => beta-D-Glucose 6-phosphate. Salicin 6-phosphate + H2O <=> Salicyl alcohol + beta-D-Glucose 6-phosphate (R05134, EC 3.2.1.86). Catalysed by 6-phospho-beta-glucosidase: IS519_05415; 6-phospho-beta-glucosidase: IS519_17930, ascB (IS519_25265).
  Arbutin => Arbutin 6-phosphate. Protein N(pi)-phospho-L-histidine + Arbutin <=> Protein histidine + Arbutin 6-phosphate (R05132, EC 2.7.1.-). Catalysed by beta-glucoside (arbutin/salicin/cellobiose) PTS system EIICB component: ascF; sugar PTS system EIIA component: crr.
  Arbutin 6-phosphate => beta-D-Glucose 6-phosphate. Arbutin 6-phosphate + H2O <=> Hydroquinone + beta-D-Glucose 6-phosphate (R05133, EC 3.2.1.86). Catalysed by 6-phospho-beta-glucosidase: IS519_05415; 6-phospho-beta-glucosidase: IS519_17930, ascB.

Modules complete in this genome:
  Glycolysis, core module involving three-carbon compounds (M00002)
  Gluconeogenesis, oxaloacetate => fructose-6P (M00003)
  Pyruvate oxidation, pyruvate => acetyl-CoA (M00307)
